7,8-dihydroneopterin triphosphate biosynthesis in Algicella marina

Class: Cofactor biosynthesis. Proteins placed by automatic annotation (unreviewed entries).

Sub-pathway: 7,8-dihydroneopterin triphosphate from GTP
Step 1 of 1: GTP cyclohydrolase I (EC 3.5.4.16). Genes: folE (GO499_03285, A0A6P1T171)
  GTP + H2O = 7,8-dihydroneopterin 3'-triphosphate + formate + H(+) [RHEA:17473]
